Organism: Neoroseomonas marina. Proteins placed by automatic annotation (unreviewed entries).

Sub-pathway: L-threonine from L-aspartate
Step 1 of 5: aspartate kinase (EC 2.7.2.4). Genes: GWK16_23485 (A0A848ELG5)
  L-aspartate + ATP = 4-phospho-L-aspartate + ADP [RHEA:23776]
Step 2 of 5: aspartate-semialdehyde dehydrogenase (EC 1.2.1.11). Genes: asd (GWK16_03490, A0A848EAI4), asd (GWK16_23180, A0A848EL93)
  L-aspartate 4-semialdehyde + phosphate + NADP(+) = 4-phospho-L-aspartate + NADPH + H(+) [RHEA:24284]
Step 4 of 5: homoserine kinase (EC 2.7.1.39). Genes: thrB (GWK16_15605, A0A848EGW5)
  L-homoserine + ATP = O-phospho-L-homoserine + ADP + H(+) [RHEA:13985]
Step 5 of 5: threonine synthase (EC 4.2.3.1). Genes: GWK16_04640 (A0A848E7W0)
  O-phospho-L-homoserine + H2O = L-threonine + phosphate [RHEA:10840]

Not placed at a step:
Other members. Genes: GWK16_21225 (A0A848EK57)

Pathway: L-threonine biosynthesis (amino-acid biosynthesis) in Neoroseomonas marina.
